DKK4
Organism: Callithrix jacchus

Receptors in cell-cell communication lists:
1. KREMEN1: listed by ConnectomeDB2025; inferred from the human pair; PMID 29925589
2. KREMEN2: listed by ConnectomeDB2025; inferred from the human pair; PMID 12527209
3. LRP6: listed by ConnectomeDB2025; inferred from the human pair; PMID 29925589